Organism: Physcomitrium patens
Source: MapMan bin assignment (PLAZA 5.0)

Genes assigned to this bin (1):
- LOC112286807 (uncharacterized LOC112286807)

MapMan bin: Cell cycle organisation > DNA replication > elongation > DNA polymerase alpha complex > primase component POLA4
Identifier: 13.2.3.1.4
Parent bin: Cell cycle organisation > DNA replication > elongation > DNA polymerase alpha complex
